Lipid IV(A) biosynthesis in Taibaiella soli

Class: Glycolipid biosynthesis. Proteins placed by automatic annotation (unreviewed entries).

Sub-pathway: lipid IV(A) from (3R)-3-hydroxytetradecanoyl-[acyl-carrier-protein] and UDP-N-acetyl-alpha-D-glucosamine
Step 2 of 6: UDP-3-O-acyl-N-acetylglucosamine deacetylase (EC 3.5.1.108); 3-hydroxyacyl-[acyl-carrier-protein] dehydratase (EC 4.2.1.59). Genes: lpxC (DN068_03240, A0A2W2AGJ0)
  a UDP-3-O-[(3R)-3-hydroxyacyl]-N-acetyl-alpha-D-glucosamine + H2O = a UDP-3-O-[(3R)-3-hydroxyacyl]-alpha-D-glucosamine + acetate [RHEA:67816]
  a (3R)-hydroxyacyl-[ACP] = a (2E)-enoyl-[ACP] + H2O [RHEA:13097]
Step 6 of 6: tetraacyldisaccharide 4'-kinase (EC 2.7.1.130). Genes: lpxK (DN068_19745, A0A2W2AU15)
  a lipid A disaccharide + ATP = a lipid IVA + ADP + H(+) [RHEA:67840]
